Organism: Shewanella woodyi ATCC 51908. Proteins placed by automatic annotation (unreviewed entries).

Sub-pathway: spermidine from putrescine
Step 1 of 1: spermidine synthase (EC 2.5.1.16). Genes: speE (Swoo_0724, B1KE33)
  S-adenosyl 3-(methylsulfanyl)propylamine + putrescine = S-methyl-5'-thioadenosine + spermidine + H(+) [RHEA:12721]

Pathway: spermidine biosynthesis (amine and polyamine biosynthesis) in Shewanella woodyi ATCC 51908.
